CRISPR-Cas system in Epidermidibacterium keratini EPI-7

Genome GCF_009834025.1 (Actinomycetota); 6 of 46 orthologous groups present.

- Cas3, CRISPR-Cas type I system-associated endonuclease/helicase Cas3 (COG1203): EK0264_RS07815 (WP_159544428.1, 935 aa)
- Cas1, CRISPR-Cas system-associated integrase Cas1 (COG1518): EK0264_RS07845 (WP_159544438.1, 316 aa)
- Cas5, CRISPR/Cas system-associated protein Cas5, RAMP superfamily (COG1688): EK0264_RS07835 (WP_159544436.1, 233 aa)
- Cas6e, CRISPR-Cas system endoribonuclease Cas6e, RAMP superfamily (COG5934): EK0264_RS07830 (WP_159544434.1, 373 aa)
- Cas8e, CRISPR-Cas system type I-E effector complex large subunit Cas8e (COG5942): EK0264_RS07820 (WP_159544430.1, 552 aa)
- Cse2gr11, CRISPR-Cas system type I-E effector complex small subunit Cse2 (COG5949): EK0264_RS07825 (WP_159544432.1, 221 aa)
Not found in this genome: Csm5 (COG1332), Cmr4 (COG1336), Csm3 (COG1337), Cas2 (COG1343), Cas10 (COG1353), Cmr1 (COG1367), Csm2 (COG1421), Cas4 (COG1468), Csx1 (COG1517), Csm4 (COG1567), Cas6 (COG1583), Cmr6 (COG1604), Cmr3 (COG1769), Cas7 (COG1857), Cas3 (COG2254), Cmr5 (COG3337), Csa3 (COG3415), Cas9 (COG3513), Cas7 (COG3649), Csm6 (COG4006), Cas4 (COG4343), Cas6a (COG5551), Cas10d (COG5930), Cas12a (COG5931), Cas3f (COG5932), Cas5f (COG5933), Cas6f (COG5935), Cas7f (COG5936), Cas8a4 (COG5937), Cas8b1 (COG5938), Cas8b2 (COG5939), Cas8b3 (COG5940), Cas8c (COG5941), Cas8f (COG5943), Cas8g1 (COG5944), Csb1gr7 (COG5945), Csb5gr5 (COG5946), Csc1gr5 (COG5947), Csc2gr7 (COG5948), Csx10gr5 (COG5950)
